A KEGG organism pathway
Organism: Dietzia timorensis (Prokaryotes > Bacteria > Actinomycetota > Dietzia)
Derived from the reference map by orthology, which does not show that the pathway is active here.

[Reaction sequence 1]
Step 1: Pimeloyl-[acyl-carrier protein] => 8-Amino-7-oxononanoate. Pimeloyl-[acyl-carrier protein] + L-Alanine <=> 8-Amino-7-oxononanoate + Acyl-carrier protein + CO2 (R10124, EC 2.3.1.47). Catalysed by 8-amino-7-oxononanoate synthase: BJL86_1418, BJL86_2659.
Step 2: New starting compound: Pimeloyl-CoA => 8-Amino-7-oxononanoate. Pimeloyl-CoA + L-Alanine <=> 8-Amino-7-oxononanoate + CoA + CO2 (R03210, EC 2.3.1.47). Catalysed by 8-amino-7-oxononanoate synthase: BJL86_1418, BJL86_2659.
Step 3: 8-Amino-7-oxononanoate => 7,8-Diaminononanoate. S-Adenosyl-L-methionine + 8-Amino-7-oxononanoate <=> S-Adenosyl-4-methylthio-2-oxobutanoate + 7,8-Diaminononanoate (R03231, EC 2.6.1.62). Catalysed by adenosylmethionine---8-amino-7-oxononanoate aminotransferase: BJL86_1417.
Step 4: 7,8-Diaminononanoate => Dethiobiotin. ATP + 7,8-Diaminononanoate + CO2 <=> ADP + Orthophosphate + Dethiobiotin (R03182, EC 6.3.3.3). Catalysed by dethiobiotin synthetase: BJL86_1419.
Step 5: Dethiobiotin => Biotin. Dethiobiotin + Sulfur donor + 2 S-Adenosyl-L-methionine + 2 e- + 2 H+ <=> Biotin + 2 L-Methionine + 2 5'-Deoxyadenosine (R01078, EC 2.8.1.6). Catalysed by biotin synthase: BJL86_1420.

[Further reactions]
  3-Ketoglutaryl-[acp] methyl ester => 3-Hydroxyglutaryl-[acp] methyl ester. 3-Ketoglutaryl-[acp] methyl ester + NADPH + H+ <=> 3-Hydroxyglutaryl-[acp] methyl ester + NADP+ (R10116, EC 1.1.1.100). Catalysed by 3-oxoacyl-[acyl-carrier protein] reductase: BJL86_1972, BJL86_2993.
  3-Ketopimeloyl-[acp] methyl ester => 3-Hydroxypimeloyl-[acp] methyl ester. 3-Ketopimeloyl-[acp] methyl ester + NADPH + H+ <=> 3-Hydroxypimeloyl-[acp] methyl ester + NADP+ (R10120, EC 1.1.1.100). Catalysed by 3-oxoacyl-[acyl-carrier protein] reductase: BJL86_1972, BJL86_2993.
  8-Amino-7-(carboxyamino)nonanoate => Dethiobiotin. 8-Amino-7-(carboxyamino)nonanoate + ATP <=> Dethiobiotin + ADP + Orthophosphate (R12934, EC 6.3.3.3). Catalysed by dethiobiotin synthetase: BJL86_1419.
  Biotin => Biotinyl-5'-AMP. ATP + Biotin <=> Diphosphate + Biotinyl-5'-AMP (R01074, EC 6.3.4.15). Catalysed by BirA family transcriptional regulator, biotin operon repressor / biotin---[acetyl-CoA-carboxylase] ligase: BJL86_1010.
  Biotinyl-5'-AMP => Holo-[carboxylase]. Biotinyl-5'-AMP + Apo-[carboxylase] <=> AMP + Holo-[carboxylase] (R05145, EC 6.3.4.15). Catalysed by BirA family transcriptional regulator, biotin operon repressor / biotin---[acetyl-CoA-carboxylase] ligase: BJL86_1010.

The pathway described above: Biotin metabolism - Dietzia timorensis
KEGG pathway dtm00780
Class: Metabolism > Metabolism of cofactors and vitamins

[Modules complete in this genome]
  Biotin biosynthesis, pimeloyl-ACP/CoA => biotin (M00123)
